Riboflavin biosynthesis in Kolteria novifilia

Class: Cofactor biosynthesis. Proteins placed by automatic annotation (unreviewed entries).

Sub-pathway: 2-hydroxy-3-oxobutyl phosphate from D-ribulose 5-phosphate
Step 1 of 1: 3,4-dihydroxy-2-butanone-4-phosphate synthase (EC 4.1.99.12); GTP cyclohydrolase II (EC 3.5.4.25). Genes: ribBA (Pan216_22280, A0A518B354)
  D-ribulose 5-phosphate = (2S)-2-hydroxy-3-oxobutyl phosphate + formate + H(+) [RHEA:18457]
  GTP + 4 H2O = 2,5-diamino-6-hydroxy-4-(5-phosphoribosylamino)-pyrimidine + formate + 2 phosphate + 3 H(+) [RHEA:23704]

Sub-pathway: 5-amino-6-(D-ribitylamino)uracil from GTP
Step 2 of 4: diaminohydroxyphosphoribosylaminopyrimidine deaminase (EC 3.5.4.26); 5-amino-6-(5-phosphoribosylamino)uracil reductase (EC 1.1.1.193). Genes: ribD (Pan216_54590, A0A518BC71)
  2,5-diamino-6-hydroxy-4-(5-phosphoribosylamino)-pyrimidine + H2O + H(+) = 5-amino-6-(5-phospho-D-ribosylamino)uracil + NH4(+) [RHEA:21868]
  5-amino-6-(5-phospho-D-ribitylamino)uracil + NADP(+) = 5-amino-6-(5-phospho-D-ribosylamino)uracil + NADPH + H(+) [RHEA:17845]

Sub-pathway: riboflavin from 2-hydroxy-3-oxobutyl phosphate and 5-amino-6-(D-ribitylamino)uracil
Step 1 of 2: 6,7-dimethyl-8-ribityllumazine synthase (EC 2.5.1.78). Genes: ribH (Pan216_16970, A0A518B1I9)
  (2S)-2-hydroxy-3-oxobutyl phosphate + 5-amino-6-(D-ribitylamino)uracil = 6,7-dimethyl-8-(1-D-ribityl)lumazine + phosphate + 2 H2O + H(+) [RHEA:26152]
